# Peroxisome - Vagococcus lutrae
KEGG pathway vlu04146
Organism: Vagococcus lutrae (Prokaryotes > Bacteria > Bacilli > Vagococcus)
The steps and any description are KEGG's general ones. This genome's genes are matched to them by orthology.
Only part of this genome's gene assignments is listed here.
Class: Cellular Processes > Transport and catabolism

Peroxisomes are essential organelles that play a key role in redox signalling and lipid homeostasis. They contribute to many crucial metabolic processes such as fatty acid oxidation, biosynthesis of ether lipids and free radical detoxification. The biogenesis of peroxisomes starts with the early peroxins PEX3, PEX16 and PEX19 and proceeds via several steps. The import of membrane proteins into peroxisomes needs PEX19 for recognition, targeting and insertion via docking at PEX3. Matrix proteins in the cytosol are recognized by peroxisomal targeting signals (PTS) and transported to the docking complex at the peroxisomal membrane. Peroxisomes' deficiencies lead to severe and often fatal inherited peroxisomal disorders (PD). PDs are usually classified in two groups. The first group is disorders of peroxisome biogenesis which include Zellweger syndrome, and the second group is single peroxisomal enzyme deficiencies.

[Genes]
- mvk (M2919_02000): mevalonate kinase [K00869; EC 2.7.1.36]
- M2919_02640: superoxide dismutase [K04564; EC 1.15.1.1]
